AGORA2 Escherichia albertii EC06 170: Nucleotide salvage pathway
Organism: Escherichia albertii EC06 170
4 reactions and 4 genes.

1. Adenine Phosphoribosyltransferase, EC 2.4.2.7, 2.4.2.8
   Adenine + 5-Phospho-alpha-D-ribose 1-diphosphate → AMP + Diphosphate  (cytosol)
   Genes: Escherichia_albertii_EC06_170__.RAST.CDS.490

2. Guanine Phosphoribosyltransferase, EC 2.4.2.22, 2.4.2.7, 2.4.2.8
   Guanine + 5-Phospho-alpha-D-ribose 1-diphosphate → GMP + Diphosphate  (cytosol)
   Genes: Escherichia_albertii_EC06_170__.RAST.CDS.133 or Escherichia_albertii_EC06_170__.RAST.CDS.316

3. Hypoxanthine Phosphoribosyltransferase (Hypoxanthine), EC 2.4.2.8
   Hypoxanthine + 5-Phospho-alpha-D-ribose 1-diphosphate → IMP + Diphosphate  (cytosol)
   Genes: Escherichia_albertii_EC06_170__.RAST.CDS.133

4. uracil phosphoribosyltransferase, EC 2.4.2.9
   5-Phospho-alpha-D-ribose 1-diphosphate + uracil → Diphosphate + UMP  (cytosol)
   Genes: Escherichia_albertii_EC06_170__.RAST.CDS.2542 and unknown gene

Genes: Escherichia_albertii_EC06_170__.RAST.CDS.490, Escherichia_albertii_EC06_170__.RAST.CDS.133, Escherichia_albertii_EC06_170__.RAST.CDS.316, Escherichia_albertii_EC06_170__.RAST.CDS.2542